rosmarinic acid biosynthesis I

Organism: Zostera marina
Source: ZmarinaCyc enzyme list, placed on PMN pathways by enzyme name (computationally predicted pathway/genome database)

Identifier: PWY-5048
Pathway class: Rosmarinate Biosynthesis
Part of: superpathway of rosmarinic acid biosynthesis
Linked pathways: L-tyrosine -> rosmarinic acid biosynthesis II -> L-tyrosine biosynthesis II
Expected taxonomic range: Tracheophyta
Expected taxonomic range: Tracheophyta
References: PMID 12482446, 12721853, 16133208, 11943155, 5484678, 15284489

Summary (from the reference record of this pathway):
General background: Rosmarinic acid (RA) is an ester of caffeic acid and 3,4-dihydrophenyllactic acid and is widely spread in species of the Lamiaceae and Boraginaceae [PMID 12482446] but also occurs in lower plants such as ferns and hornworts [PMID 12721853]. Beside rosmarinic acid its 3'-O-β-glucoside (rosmarinic acid 3'-O-β-glucoside) has been identified in the hornwort Anthoceros agrestis [PMID 16133208] accumulating up to 1% of the cell dry weight. Other rosmarinic acid derivatives of biological importance are lithospermic acid, a conjugate of rosmarinic acid and caffeic acid, and lithospermic acid B a dimer of rosmarinic acid [PMID 12482446]. The biosynthesis of rosmarinic acid has been extensively studied for two reasons. Rosmarinic acid has been shown to be a useful compound with regard to medicine virtue and as food additive. In addition, RA is considered as a preformed, constitutively accumulated compound involved in the defense against microbes. The other reason was the challenge to unravel the interesting biosynthesis consisting of two parallel biosynthetic pathways that have to be regulated in a coordinated manner [PMID 11943155]. About the pathway: The first report about the biosynthetic route of rosmarinic acid was published in 1970 [PMID 5484678] demonstrating the involvement of two aromatic amino acids, L-tyrosine and L-phenylalanine in the biogenesis of rosmarinate. Since then the entire pathway has been elucidated, mostly in Coleus blumei (syn. Solenostemon scutellarioides - Lamiaceae family) including most of the involved enzymatic steps. Coumaroyl-CoA is one of the essential components being used for the assembly of rosmarinic acid. It is derived from L-phenylalanine in three well characterized enzymatic steps in plants catalyzed by L-phenylalanine-ammonia-lyase (PAL), cinnamic acid 4-hydroxylase (C4H) and 4-coumaric acid-CoA ligase (4CL) (compare phenylpropanoid biosynthesis, initial reactions). Some of those enzymes have been purified from lower plants like hornworts as well [PMID 12721853] indicating that the general biosynthetic route of rosmarinic acid seems to be identical in higher and lower plants. The other metabolic branch contributing to the biosynthesis of RA originates from L-tyrosine resulting in the formation of 4-hydroxyphenyllactate (4HPL). The two moieties of the parallel pathways are connected by rosmarinic acid synthase (RAS) catalyzing a transesterification reaction. The RAS accepted caffeoyl-CoA and 3,4-dihydroxyphenyllactic acid (DHPL) resulting in the formation of rosmarinic acid. It should be noted that only the R(+)-stereoisomer of 3,4-dihydroxyphenyllactic acid is accepted by the RAS. On the other side 4-coumaroyl-CoA and either DHPL or its monohydroxylated isomer, 4-hydroxyphenyllactic acid (pHPL) was converted to their corresponding coumaroyl-hydroxyphenyllactates. The enzymatic capability of RAS and the precedent enzyme hydroxypuruvate reductase [PMID 15284489] to accept different substrates (mono- or dihydroxylated forms of phenyllactates/phenylacetates) prompted the proposition for a potential second biosynthetic route for RA (rosmarinic acid biosynthesis II). The last steps in this pathway are catalyzed by two cytochrome P450 dependent monooxygenases introducing hydroxyl groups to the 3- and 3'-position of 4-coumaroyl-4'-hydroxyphenyllactate [PMID 11943155]. Whereas the 3-hydroxylation of this hydroxycinnamic acid ester has been established the 3'-hydroxylation has yet to be fully characterized.

Steps:
1. L-phenylalanine => trans-cinnamate + ammonium (EC 4.3.1.25, 4.3.1.24; PHENYLALANINE-AMMONIA-LYASE-RXN)
   enzyme: phenylalanine ammonia-lyase, encoded by Zosma03g22300, Zosma05g29470, Zosma01g00360, Zosma06g17580, Zosma06g17630
2. H+ + trans-cinnamate + dioxygen + NADPH => H2O + NADP+ + 4-coumarate (EC 1.14.13.11; TRANS-CINNAMATE-4-MONOOXYGENASE-RXN)
   enzyme: cinnamate 4-hydroxylase, encoded by Zosma01g16010, Zosma01g18060, Zosma02g22230, Zosma03g06860
3. 4-coumarate + coenzyme A + ATP => (E)-4-coumaroyl-CoA + AMP + diphosphate (EC 6.2.1.12; 4-COUMARATE--COA-LIGASE-RXN)
   enzyme: 4-coumarate--CoA ligase, encoded by Zosma02g02560, Zosma02g10860, Zosma02g16770, Zosma06g02390, Zosma03g32240, Zosma01g00600, Zosma01g24780, Zosma07g01870, Zosma07g03590
4. (R+)-3-(4-hydroxyphenyl)lactate + (E)-4-coumaroyl-CoA => 4-coumaroyl-4'-hydroxyphenyllactate + coenzyme A (EC 2.3.1.-; RXN-7626)
   no enzyme is linked to this step in the database
5. 4-coumaroyl-4'-hydroxyphenyllactate + a reduced [NADPH-hemoprotein reductase] + dioxygen => 4-coumaroyl-3',4'-dihydroxyphenyllactate + an oxidized [NADPH-hemoprotein reductase] + H2O (EC 1.14.14.-; RXN-7630)
   no enzyme is linked to this step in the database
6. 4-coumaroyl-3',4'-dihydroxyphenyllactate + a reduced [NADPH-hemoprotein reductase] + dioxygen => rosmarinate + an oxidized [NADPH-hemoprotein reductase] + H2O (EC 1.14.14.-; RXN-7631)
   no enzyme is linked to this step in the database
7. 4-coumaroyl-4'-hydroxyphenyllactate + a reduced [NADPH-hemoprotein reductase] + dioxygen => caffeoyl-4'-hydroxyphenyllactate + an oxidized [NADPH-hemoprotein reductase] + H2O (EC 1.14.14.-; RXN-7628)
   no enzyme is linked to this step in the database
   follows step 4
8. caffeoyl-4'-hydroxyphenyllactate + a reduced [NADPH-hemoprotein reductase] + dioxygen => rosmarinate + an oxidized [NADPH-hemoprotein reductase] + H2O (EC 1.14.14.-; RXN-7629)
   no enzyme is linked to this step in the database
9. L-tyrosine + 2-oxoglutarate <=> 3-(4-hydroxyphenyl)pyruvate + L-glutamate (EC 2.6.1.1, 2.6.1.57, 2.6.1.5, 2.6.1.27; TYROSINE-AMINOTRANSFERASE-RXN)
   enzyme: tyrosine aminotransferase, encoded by Zosma19g00360, Zosma05g07340, Zosma02g13200, Zosma297g00020
10. 3-(4-hydroxyphenyl)pyruvate + NAD(P)H + H+ => (R+)-3-(4-hydroxyphenyl)lactate + NAD(P)+ (EC 1.1.1.237; 1.1.1.222-RXN)
   enzyme: (R+)-3-(4-hydroxyphenyl)lactate:NADP+ oxidoreductase, encoded by Zosma05g25170, Zosma05g25200, Zosma06g30120

Genes (25): Zosma03g22300, Zosma05g29470, Zosma01g00360, Zosma06g17580, Zosma06g17630, Zosma01g16010, Zosma01g18060, Zosma02g22230, Zosma03g06860, Zosma02g02560, Zosma02g10860, Zosma02g16770, Zosma06g02390, Zosma03g32240, Zosma01g00600, Zosma01g24780, Zosma07g01870, Zosma07g03590, Zosma19g00360, Zosma05g07340, Zosma02g13200, Zosma297g00020, Zosma05g25170, Zosma05g25200, Zosma06g30120
